Organism: Aethionema arabicum
Source: PlantRegMap
Method: promoter scan with the factor's binding motif, no further support

Genes with the motif in their promoter (219):
AA1029G00001, AA102G00226, AA102G00278, AA108G00009, AA10G00072, AA10G00113, AA10G00187, AA10G00300, AA10G00370, AA1173G00002, AA118G00042, AA118G00056, AA118G00069, AA118G00072, AA11G00142, AA11G00147, AA123G00096, AA123G00170, AA125G00002, AA12G00107, AA12G00144, AA131G00011, AA131G00074, AA1359G00001, AA13G00135,
AA140G00013, AA14G00047, AA154G00006, AA154G00007, AA159G00006, AA15G00073, AA15G00082, AA15G00114, AA15G00163, AA16G00081, AA17G00013, AA17G00078, AA18G00117, AA18G00174, AA19G00052, AA19G00121, AA19G00216, AA19G00222, AA19G00348, AA19G00364, AA19G00404, AA1G00124, AA200G00004, AA215G00005, AA21G00174,
AA21G00313, AA21G00321, AA21G00338, AA21G00484, AA21G00485, AA21G00550, AA224G00007, AA228G00014, AA229G00003, AA22G00024, AA22G00051, AA22G00082, AA239G00004, AA23G00070, AA23G00081, AA23G00092, AA23G00093, AA245G00009, AA24G00045, AA269G00002, AA26G00047, AA26G00056, AA26G00090, AA26G00271, AA26G00465,
AA26G00727, AA27G00014, AA27G00197, AA283G00004, AA283G00005, AA29G00255, AA2G00132, AA302G00004, AA30G00115, AA30G00177, AA30G00221, AA30G00270, AA30G00280, AA31G00196, AA31G00230, AA31G00256, AA31G00352, AA31G00460, AA31G00461, AA31G00503, AA31G00834, AA32G00046, AA32G00047, AA32G00048, AA32G00049,
AA32G00050, AA32G00051, AA32G00052, AA32G00053, AA32G00054, AA32G00055, AA32G00056, AA32G00057, AA32G00465, AA32G00607, AA32G00721, AA338G00002, AA33G00178, AA33G00189, AA343G00007, AA34G00056, AA36G00050, AA371G00008, AA37G00139, AA39G00024, AA39G00091, AA39G00330, AA39G00403, AA39G00772, AA3G00069,
AA3G00225, AA3G00234, AA3G00251, AA40G00047, AA40G00106, AA40G00229, AA40G00475, AA40G00505, AA40G00540, AA43G00104, AA46G00129, AA4G00206, AA4G00242, AA4G00300, AA53G00038, AA53G00241, AA53G00311, AA53G00490, AA53G00544, AA53G00681, AA53G00749, AA53G00773, AA53G00779, AA53G00838, AA53G01006,
AA53G01020, AA53G01037, AA53G01180, AA53G01378, AA53G01379, AA54G00038, AA54G00046, AA54G00132, AA54G00133, AA54G00317, AA54G00331, AA55G00001, AA55G00039, AA55G00063, AA56G00001, AA57G00031, AA57G00032, AA57G00083, AA57G00202, AA57G00208, AA57G00209, AA57G00473, AA58G00026, AA58G00027, AA58G00028,
AA61G00007, AA61G00010, AA61G00202, AA61G00223, AA61G00247, AA61G00248, AA61G00298, AA61G00399, AA61G00403, AA61G00452, AA61G00636, AA62G00051, AA62G00074, AA65G00056, AA65G00058, AA65G00324, AA665G00004, AA68G00004, AA6G00150, AA738G00001, AA73G00009, AA75G00030, AA75G00042, AA76G00020, AA78G00043,
AA82G00023, AA87G00127, AA87G00137, AA87G00201, AA87G00296, AA88G00002, AA88G00014, AA8G00055, AA8G00139, AA8G00161, AA93G00065, AA93G00083, AA93G00246, AA96G00003, AA96G00122, AA96G00170, AA97G00028, AA98G00021, AA9G00189

Regulon: AA30G00284 targets
